One subsystem of Gut microbiome atlas model msp_0281, a genome-scale metabolic model of Catenibacterium sp. CAG:290 (metagenomic species pangenome msp_0281): 9 reactions.
The model file names no subsystems; reactions are grouped by the subsystem or pathway that their identifiers have in BiGG, VMH, KEGG or MetaCyc, so a group may be only a fragment of its pathway.

reaction | equation | compartment | EC | gene rule | PMID
Taurocholate amidohydrolase | H2O + Taurocholate <-> Taurine + Cholate | cytosol | 3.5.1.24 | - | -
chenodeoxycholoyltaurine amidohydrolase | H2O + Taurochenodeoxycholate <-> Taurine + Chenodiol | cytosol | 3.5.1.24, 3.5.1.74 | - | -
Glycochenodeoxycholate amidohydrolase | H2O + Glycochenodeoxycholate <-> Glycine + Chenodiol | cytosol | 3.5.1.24 | - | -
Glycocholate amidohydrolase | H2O + Glycocholate <-> Glycine + Cholate | cytosol | 3.5.1.24 | - | -
3alpha,7alpha-Dihydroxy-5beta-cholestane:NAD+ oxidoreductase | NADH + H+ + 7alpha-Hydroxy-5beta-cholestan-3-one -> NAD + 5beta-Cholestane-3alpha,7alpha-diol | cytosol | 1.1.1.50, 1.1.1.53 | - | -
3alpha,7alpha-Dihydroxy-5beta-cholestane:NADP+ oxidoreductase | NADPH + H+ + 7alpha-Hydroxy-5beta-cholestan-3-one -> NADP + 5beta-Cholestane-3alpha,7alpha-diol | cytosol | 1.1.1.50, 1.1.1.53 | - | -
3alpha,7alpha,12alpha-Trihydroxy-5beta-cholestane:NAD+ | NADH + H+ + 7alpha,12alpha-Dihydroxy-5beta-cholestan-3-one -> NAD + 3alpha,7alpha,12alpha-Trihydroxycoprostane | cytosol | 1.1.1.50, 1.1.1.53 | - | -
3alpha,7alpha,12alpha-Trihydroxy-5beta-cholestane:NADP+ | NADPH + H+ + 7alpha,12alpha-Dihydroxy-5beta-cholestan-3-one -> NADP + 3alpha,7alpha,12alpha-Trihydroxycoprostane | cytosol | 1.1.1.50, 1.1.1.53 | - | -
3alpha,7alpha-dihydroxy-5beta-cholestanate,NADPH:oxygenoxidoreductase (26-hydroxylating) | NADPH + O2 + H+ + 3alpha,7alpha-Dihydroxy-5beta-cholestan-26-al <-> H2O + NADP + 3alpha,7alpha-Dihydroxy-5beta-cholestanate | cytosol | 1.14.13.15 | - | -

Subsystem: Primary bile acid biosynthesis